Malonyl-CoA biosynthesis in Laticauda laticaudata

Class: Lipid metabolism. Proteins placed by automatic annotation (unreviewed entries).

Other members. Genes: ACACB (A0A8C5SX80)
